Pathway: Mannose type O-glycan biosynthesis - Thermobifida halotolerans
KEGG pathway thao00515
Organism: Thermobifida halotolerans (Prokaryotes > Bacteria > Actinomycetota > Thermobifida)
Derived from the reference map by orthology, which does not show that the pathway is active here.
Class: Metabolism > Glycan biosynthesis and metabolism

[Reactions]
Dolichyl phosphate D-mannose + [Protein]-L-serine => (Man)1 (Ser/Thr)1. Dolichyl phosphate D-mannose + [Protein]-L-serine <=> Dolichyl phosphate + G13027 (R07620, EC 2.4.1.109). Catalysed by dolichyl-phosphate-mannose-protein mannosyltransferase: NI17_022620.
